Pathway: Central carbon metabolism in cancer - Phocoena sinus (vaquita)
KEGG pathway psiu05230
Organism: Phocoena sinus (vaquita) (Eukaryotes > Animals > Mammals > Artiodactyla)
The steps and any description are KEGG's general ones. This genome's genes are matched to them by orthology.
Class: Human Diseases > Cancer: overview

Malignant transformation of cells requires specific adaptations of cellular metabolism to support growth and survival. In the early twentieth century, Otto Warburg established that there are fundamental differences in the central metabolic pathways operating in malignant tissue. He showed that cancer cells consume a large amount of glucose, maintain high rate of glycolysis and convert a majority of glucose into lactic acid even under normal oxygen concentrations (Warburg's Effects). More recently, it has been recognized that the 'Warburg effect' encompasses a similarly increased utilization of glutamine. From the intermediate molecules provided by enhanced glycolysis and glutaminolysis, cancer cells synthesize most of the macromolecules required for the duplication of their biomass and genome. These cancer-specific alterations represent a major consequence of genetic mutations and the ensuing changes of signalling pathways in cancer cells. Three transcription factors, c-MYC, HIF-1 and p53, are key regulators and coordinate regulation of cancer metabolism in different ways, and many other oncogenes and tumor suppressor genes cluster along the signaling pathways that regulate c-MYC, HIF-1 and p53.

Interactions and regulation (reference wiring, genes placed by orthology):
  TP53 indirectly activates SCO2.
  SIRT6 inhibits MYC and HIF1A.
  KIT group (KIT, MET, RET, EGFR, ERBB2, NTRK1, NTRK3, PDGFRA, PDGFRB, FGFR1, FGFR2, FGFR3, FLT3) indirectly activates HRAS group (HRAS, KRAS, NRAS, 116751649 [HRAS]).
  HRAS group activates RAF1.
  RAF1 activates MAP2K1/MAP2K2 by phosphorylation.
  MAP2K1/MAP2K2 activates MAPK1/MAPK3 by phosphorylation.
  MAPK1/MAPK3 activates MYC by phosphorylation.
  MYC induces expression of GLS/GLS2, SLC1A5, SLC2A2, SLC2A1, HK1 group (HK1, HKDC1, HK3, HK2), PGAM1/PGAM2, PKM and LDHA group (LDHA, LDHB, 116743828 [LDH], 116758350 [LDH], 116763652 [LDH]).
  TP53 has lost its interaction with SCO2.
  TP53 has lost its interaction with G6PD and SLC2A1/SLC2A2.
  SIRT6 has lost its interaction with MYC and HIF1A.
  HIF1A induces expression of SLC2A1, HK1 group, PGAM1/PGAM2, LDHA group, PKM, PFKP/PFKL/PFKM and PDK1.
  EGFR indirectly activates PIK3CD group (PIK3CD, PIK3CB, PIK3CA, PIK3R1, PIK3R2, 116742613 [PIK3R1_2_3]).
  PIK3CD group indirectly activates AKT2/AKT1/AKT3.
  AKT2/AKT1/AKT3 indirectly activates MTOR.
  MTOR indirectly activates HIF1A and SLC7A5.
  ERBB2 indirectly activates PIK3CD group.
  MET indirectly activates PIK3CD group.
  TP53 has lost its interaction with TIGAR/116744524 [TIGAR] and PTEN.
  PDK1 inhibits PDHA1/PDHA2/PDHB.

Genes:
  116743828: LOW QUALITY PROTEIN: L-lactate dehydrogenase A chain-like [K00016; EC 1.1.1.27]
  116758350: LOW QUALITY PROTEIN: L-lactate dehydrogenase C chain-like [K00016; EC 1.1.1.27]
  LDHA (116758623): L-lactate dehydrogenase A chain isoform X1 [K00016; EC 1.1.1.27]
  LDHB (116760853): L-lactate dehydrogenase B chain [K00016; EC 1.1.1.27]
  116763652: LOW QUALITY PROTEIN: L-lactate dehydrogenase A-like 6B [K00016; EC 1.1.1.27]
  IDH2 (116748734): LOW QUALITY PROTEIN: isocitrate dehydrogenase [NADP], mitochondrial [K00031; EC 1.1.1.42]
  IDH1 (116756821): isocitrate dehydrogenase [NADP] cytoplasmic isoform X1 [K00031; EC 1.1.1.42]
  G6PD (116747396): glucose-6-phosphate 1-dehydrogenase isoform X1 [K00036; EC 1.1.1.49, 1.1.1.363]
  PDHA1 (116747360): pyruvate dehydrogenase E1 component subunit alpha, somatic form, mitochondrial isoform X1 [K00161; EC 1.2.4.1]
  PDHA2 (116754568): LOW QUALITY PROTEIN: pyruvate dehydrogenase E1 component subunit alpha, testis-specific form, mitochondrial [K00161; EC 1.2.4.1]
  PDHB (116761587): LOW QUALITY PROTEIN: pyruvate dehydrogenase E1 component subunit beta, mitochondrial [K00162; EC 1.2.4.1]
  HK1 (116741742): hexokinase-1 isoform X1 [K00844; EC 2.7.1.1]
  HKDC1 (116741744): hexokinase HKDC1 [K00844; EC 2.7.1.1]
  HK3 (116750935): hexokinase-3 isoform X1 [K00844; EC 2.7.1.1]
  HK2 (116764077): hexokinase-2 [K00844; EC 2.7.1.1]
  PFKP (116747794): ATP-dependent 6-phosphofructokinase, platelet type isoform X1 [K00850; EC 2.7.1.11]
  PFKL (116753372): ATP-dependent 6-phosphofructokinase, liver type isoform X1 [K00850; EC 2.7.1.11]
  PFKM (116760160): ATP-dependent 6-phosphofructokinase, muscle type isoform X1 [K00850; EC 2.7.1.11]
  PKM (116748496): pyruvate kinase PKM isoform X1 [K00873; EC 2.7.1.40]
  PIK3CD (116751286): phosphatidylinositol 4,5-bisphosphate 3-kinase catalytic subunit delta isoform isoform X1 [K00922; EC 2.7.1.153]
  PIK3CB (116752953): phosphatidylinositol 4,5-bisphosphate 3-kinase catalytic subunit beta isoform isoform X1 [K00922; EC 2.7.1.153]
  PIK3CA (116752990): phosphatidylinositol 4,5-bisphosphate 3-kinase catalytic subunit alpha isoform [K00922; EC 2.7.1.153]
  PTEN (116741761): phosphatidylinositol 3,4,5-trisphosphate 3-phosphatase and dual-specificity protein phosphatase PTEN [K01110; EC 3.1.3.16, 3.1.3.48, 3.1.3.67]
  GLS (116757190): glutaminase kidney isoform, mitochondrial isoform X1 [K01425; EC 3.5.1.2]
  GLS2 (116760953): glutaminase liver isoform, mitochondrial isoform X1 [K01425; EC 3.5.1.2]
  PGAM1 (116741512): phosphoglycerate mutase 1 [K01834; EC 5.4.2.11]
  PGAM2 (116759338): phosphoglycerate mutase 2 isoform X1 [K01834; EC 5.4.2.11]
  116742613: phosphoinositide-3-kinase regulatory subunit alpha/beta/delta [K02649]
  PIK3R1 (116750604): phosphatidylinositol 3-kinase regulatory subunit alpha isoform X1 [K02649]
  PIK3R2 (116751944): phosphatidylinositol 3-kinase regulatory subunit beta [K02649]
  116751649: uncharacterized protein LOC116751649 [K02833]
  HRAS (116757893): GTPase HRas isoform X1 [K02833]
  NTRK1 (116756746): high affinity nerve growth factor receptor isoform X1 [K03176; EC 2.7.10.1]
  EGFR (116759758): epidermal growth factor receptor isoform X1 [K04361; EC 2.7.10.1]
  FGFR1 (116746732): LOW QUALITY PROTEIN: fibroblast growth factor receptor 1 [K04362; EC 2.7.10.1]
  PDGFRA (116754045): platelet-derived growth factor receptor alpha isoform X1 [K04363; EC 2.7.10.1]
  RAF1 (116761625): RAF proto-oncogene serine/threonine-protein kinase isoform X1 [K04366; EC 2.7.11.1]
  MAP2K1 (116747589): LOW QUALITY PROTEIN: dual specificity mitogen-activated protein kinase kinase 1 [K04368; EC 2.7.12.2]
  MAP2K2 (116751189): dual specificity mitogen-activated protein kinase kinase 2 [K04369; EC 2.7.12.2]
  MAPK1 (116738910): mitogen-activated protein kinase 1 [K04371; EC 2.7.11.24]
  MAPK3 (116740620): mitogen-activated protein kinase 3 isoform X1 [K04371; EC 2.7.11.24]
  MYC (116742545): myc proto-oncogene protein [K04377]
  TP53 (116745739): cellular tumor antigen p53 [K04451]
  AKT2 (116743673): RAC-beta serine/threonine-protein kinase [K04456; EC 2.7.11.1]
  AKT1 (116748950): RAC-alpha serine/threonine-protein kinase isoform X1 [K04456; EC 2.7.11.1]
  AKT3 (116759669): RAC-gamma serine/threonine-protein kinase isoform X1 [K04456; EC 2.7.11.1]
  ERBB2 (116745518): receptor tyrosine-protein kinase erbB-2 [K05083; EC 2.7.10.1]
  PDGFRB (116751332): platelet-derived growth factor receptor beta isoform X1 [K05089; EC 2.7.10.1]
  KIT (116754507): mast/stem cell growth factor receptor Kit isoform X1 [K05091; EC 2.7.10.1]
  FLT3 (116743304): LOW QUALITY PROTEIN: receptor-type tyrosine-protein kinase FLT3 [K05092; EC 2.7.10.1]
  FGFR2 (116741579): fibroblast growth factor receptor 2 isoform X1 [K05093; EC 2.7.10.1]
  FGFR3 (116754486): fibroblast growth factor receptor 3 isoform X1 [K05094; EC 2.7.10.1]
  MET (116759279): hepatocyte growth factor receptor isoform X1 [K05099; EC 2.7.10.1]
  NTRK3 (116749443): NT-3 growth factor receptor isoform X1 [K05101; EC 2.7.10.1]
  RET (116742042): proto-oncogene tyrosine-protein kinase receptor Ret isoform X1 [K05126; EC 2.7.10.1]
  SLC1A5 (116743901): solute carrier family 1 (neutral amino acid transporter), member 5 [K05616]
  MTOR (116751184): serine/threonine-protein kinase mTOR isoform X1 [K07203; EC 2.7.11.1]
  SLC2A1 (116750851): solute carrier family 2, facilitated glucose transporter member 1 isoform X1 [K07299]
  SLC2A2 (116753535): solute carrier family 2, facilitated glucose transporter member 2 isoform X1 [K07593]
  KRAS (116760326): GTPase KRas isoform X1 [K07827]
  NRAS (116739088): GTPase NRas [K07828]
  SLC16A3 (116745346): MFS transporter, MCT family, solute carrier family 16 (monocarboxylic acid transporters), member 3 [K08180]
  HIF1A (116748866): hypoxia-inducible factor 1-alpha isoform X1 [K08268]
  SIRT3 (116757516): NAD-dependent protein deacetylase sirtuin-3, mitochondrial isoform X1 [K11413; EC 2.3.1.286]
  SIRT6 (116750888): NAD-dependent protein deacetylase sirtuin-6 isoform X1 [K11416; EC 2.3.1.286]
  PDK1 (116756726): pyruvate dehydrogenase (acetyl-transferring) kinase isozyme 1, mitochondrial isoform X1 [K12077; EC 2.7.11.2]
  GCK (116759611): hexokinase-4 isoform X1 [K12407; EC 2.7.1.2]
  SLC7A5 (116744129): solute carrier family 7 (L-type amino acid transporter), member 5 [K13780]
  116744524: LOW QUALITY PROTEIN: fructose-2,6-bisphosphatase TIGAR-like [K14634; EC 3.1.3.46]
  TIGAR (116760916): fructose-2,6-bisphosphatase TIGAR [K14634; EC 3.1.3.46]
  SCO2 (116760923): protein SCO2 [K23755]
